# Sulfur relay system - Pseudomonas oryziphila
KEGG pathway pory04122
Organism: Pseudomonas oryziphila (Prokaryotes > Bacteria > other Gammaproteobacteria > Pseudomonas)
Genes are placed on KEGG's reference pathway by orthology. The organism may not use every step.
Class: Genetic Information Processing > Folding, sorting and degradation

Interactions and regulation (reference wiring, genes placed by orthology):
  Key: -> activation, -| inhibition, => induced expression, =| repressed expression, --- binding, -+- dissociation, ..> indirect effect, -/- lost interaction, ... state change.
  EJA05_23185 [iscS]/EJA05_15570 [iscS] -> EJA05_25530 [TST]/EJA05_26720 [TST]
  EJA05_23185 [iscS]/EJA05_15570 [iscS] -> tusA
  tusA -> tusD
  tusD -> tusC; tusE
  tusE -> mnmA (binding/association)
  EJA05_17295 [moaD]/EJA05_04830 [moaD] --- EJA05_24050 [moeB]
  EJA05_17295 [moaD]/EJA05_04830 [moaD] -> moaE
  EJA05_23185 [iscS]/EJA05_15570 [iscS] -> EJA05_24050 [moeB]
  dsrH -> tusC
  EJA05_23185 [iscS]/EJA05_15570 [iscS] -> thiI

Genes:
  EJA05_23185: IscS subfamily cysteine desulfurase [K04487; EC 2.8.1.7]
  EJA05_15570: aminotransferase class V-fold PLP-dependent enzyme [K04487; EC 2.8.1.7]
  EJA05_25530: sulfurtransferase [K01011; EC 2.8.1.1, 2.8.1.2]
  EJA05_26720: sulfurtransferase [K01011; EC 2.8.1.1, 2.8.1.2]
  tusA (EJA05_08975): sulfurtransferase TusA [K04085; EC 2.8.1.-]
  dsrH (EJA05_17890): sulfurtransferase complex subunit TusB [K07237]
  tusC (EJA05_17885): sulfurtransferase complex subunit TusC [K07236]
  tusD (EJA05_17880): sulfurtransferase complex subunit TusD [K07235; EC 2.8.1.-]
  tusE (EJA05_17895): TusE/DsrC/DsvC family sulfur relay protein [K11179; EC 2.8.1.-]
  mnmA (EJA05_17985): tRNA 2-thiouridine(34) synthase MnmA [K00566; EC 2.8.1.13]
  moaE (EJA05_04835): molybdopterin synthase catalytic subunit MoaE [K03635; EC 2.8.1.12]
  moaA (EJA05_07160): GTP 3',8-cyclase MoaA [K03639; EC 4.1.99.22]
  EJA05_08185: radical SAM protein [K03639; EC 4.1.99.22]
  EJA05_17295: MoaD/ThiS family protein [K03636]
  EJA05_04830: MoaD/ThiS family protein [K03636]
  EJA05_24050: molybdopterin-synthase adenylyltransferase MoeB [K21029; EC 2.7.7.80]
  moaC (EJA05_04825): cyclic pyranopterin monophosphate synthase MoaC [K03637; EC 4.6.1.17]
  moaB (EJA05_20950): molybdenum cofactor biosynthesis protein B [K03638; EC 2.7.7.75]
  moaB (EJA05_09010): molybdenum cofactor biosynthesis protein B [K03638; EC 2.7.7.75]
  thiI (EJA05_26250): tRNA 4-thiouridine(8) synthase ThiI [K03151; EC 2.8.1.4]
  thiS (EJA05_26660): sulfur carrier protein ThiS [K03154]
